# Cobalamin transport and metabolism - Xanthomonas sacchari
KEGG pathway xsa04980
Organism: Xanthomonas sacchari (Prokaryotes > Bacteria > other Gammaproteobacteria > Xanthomonas)
Derived from the reference map by orthology, which does not show that the pathway is active here.
Class: Organismal Systems > Digestive system

## Interactions and regulation (reference wiring, genes placed by orthology)
  SB85_08685 [MMAB] activates Cob(II)alamin by binding.

## Genes
  SB85_08685: ATP--cobalamin adenosyltransferase [K00798; EC 2.5.1.17]
  SB85_03390: 5-methyltetrahydrofolate--homocysteine methyltransferase [K00548; EC 2.1.1.13]
  SB85_03395: 5-methyltetrahydrofolate--homocysteine methyltransferase [K00548; EC 2.1.1.13]
